Ubiquinone and other terpenoid-quinone biosynthesis in Kurthia massiliensis JC30
Subsystem of AGORA2 Kurthia massiliensis JC30, a genome-scale metabolic model of Kurthia massiliensis JC30, version 2.01. It holds 6 reactions and 7 genes.
Reactions are grouped by the subsystem they have in other AGORA2 strains.

reaction | equation | compartment | EC | gene rule | PMID
isochorismate synthase | chorismate <=> Isochorismate | cytoplasm | 5.4.99.6 | g.23348.CDS.1593 | -
2-succinyl-5-enolpyruvyl-6-hydroxy-3-cyclohexene-1-carboxylic-acid synthase | 2-Oxoglutarate + H+ + Isochorismate => 2-Succinyl-5-enolpyruvyl-6-hydroxy-3-cyclohexene-1-carboxylate + CO2 | cytoplasm | 2.2.1.9 | g.23348.CDS.1380 | -
2-succinyl-6-hydroxy-2,4-cyclohexadiene-1-carboxylate synthase | 2-Succinyl-5-enolpyruvyl-6-hydroxy-3-cyclohexene-1-carboxylate => 2-Succinyl-6-hydroxy-2,4-cyclohexadiene-1-carboxylate + Pyruvate | cytoplasm | 4.2.99.20 | g.23348.CDS.1507 | -
O-succinylbenzoate-CoA synthase | 2-Succinyl-6-hydroxy-2,4-cyclohexadiene-1-carboxylate => H2O + o-Succinylbenzoate | cytoplasm | 4.2.1.- | g.23348.CDS.2711 | -
o-succinylbenzoate-CoA ligase | ATP + CoA + o-Succinylbenzoate => AMP + Diphosphate + O-Succinylbenzoyl-CoA | cytoplasm | 6.2.1.26 | g.23348.CDS.1022 | -
naphthoate synthase | O-Succinylbenzoyl-CoA => CoA + 1,4-Dihydroxy-2-naphthoate | cytoplasm | 4.1.3.36 | g.23348.CDS.1342 or g.23348.CDS.1978 | -